CDP-diacylglycerol biosynthesis in Desulfobaculum bizertense DSM 18034

Class: Phospholipid metabolism. Proteins placed by automatic annotation (unreviewed entries).

Sub-pathway: CDP-diacylglycerol from sn-glycerol 3-phosphate
Step 2 of 3: 1-acylglycerol-3-phosphate O-acyltransferase (EC 2.3.1.51). Genes: SAMN02745702_00218 (A0A1T4VFX8)
  a 1-acyl-sn-glycero-3-phosphate + an acyl-CoA = a 1,2-diacyl-sn-glycero-3-phosphate + CoA [RHEA:19709]
Step 3 of 3: phosphatidate cytidylyltransferase (EC 2.7.7.41). Genes: SAMN02745702_01056 (A0A1T4VW46)
  a 1,2-diacyl-sn-glycero-3-phosphate + CTP + H(+) = a CDP-1,2-diacyl-sn-glycerol + diphosphate [RHEA:16229]
